Protein modification > phosphorylation > TKL protein kinase superfamily > protein kinase (LRR-III)
Chenopodium quinoa, MapMan bin assignment (PLAZA 5.0)

Identifier: 18.4.1.3
Parent bin: Protein modification > phosphorylation > TKL protein kinase superfamily

Genes assigned to this bin (43):
- AUR62010797
- AUR62011047
- AUR62012316
- AUR62014120
- AUR62018220
- AUR62024367
- AUR62025700
- AUR62027982
- AUR62030534
- AUR62037367
- AUR62038253
- AUR62038769
- AUR62039085
- LOC110683716 (inactive leucine-rich repeat receptor-like serine/threonine-protein kinase At1g60630)
- LOC110687700 (pollen receptor-like kinase 4)
- LOC110687861 (leucine-rich repeat receptor-like serine/threonine/tyrosine-protein kinase SOBIR1)
- LOC110689310 (putative kinase-like protein TMKL1)
- LOC110690733 (probable inactive receptor kinase At5g58300)
- LOC110693932 (probable inactive receptor kinase At4g23740)
- LOC110696319 (pollen receptor-like kinase 4)
- LOC110698417 (pollen receptor-like kinase 4)
- LOC110698739 (probable LRR receptor-like serine/threonine-protein kinase At4g20940)
- LOC110699347 (probable leucine-rich repeat receptor-like protein kinase IMK3)
- LOC110703326 (probable LRR receptor-like serine/threonine-protein kinase At4g20940)
- LOC110704432 (probable inactive receptor kinase At5g58300)
- LOC110707212 (receptor protein kinase-like protein ZAR1)
- LOC110709252 (leucine-rich repeat receptor-like protein kinase PXC1)
- LOC110709817 (probable inactive receptor kinase At1g48480)
- LOC110712361 (receptor protein kinase-like protein ZAR1)
- LOC110715367 (probable leucine-rich repeat receptor-like protein kinase At1g68400)
- LOC110715810 (pollen receptor-like kinase 3)
- LOC110717344 (putative kinase-like protein TMKL1)
- LOC110717820 (probable inactive receptor kinase At5g58300)
- LOC110718473 (receptor protein kinase-like protein ZAR1)
- LOC110721822 (pollen receptor-like kinase 3)
- LOC110722646 (probable inactive receptor kinase At4g23740)
- LOC110724425 (probable inactive receptor kinase At5g67200)
- LOC110728095 (putative kinase-like protein TMKL1)
- LOC110729105 (probable inactive receptor kinase At2g26730)
- LOC110729404 (leucine-rich repeat receptor-like protein kinase PXC1)
- LOC110729515 (probable inactive receptor kinase At4g23740)
- LOC110731699 (probable inactive receptor kinase At5g58300)
- LOC110733875 (probably inactive leucine-rich repeat receptor-like protein kinase IMK2)
